Arginine biosynthesis - Rhinolophus ferrumequinum (greater horseshoe bat)
KEGG pathway rfq00220
Organism: Rhinolophus ferrumequinum (greater horseshoe bat) (Eukaryotes > Animals > Mammals > Chiroptera)
Projected from a reference pathway through KEGG orthologs, so not all of it need apply to this organism.
Class: Metabolism > Amino acid metabolism

Urea cycle (module M00029, complete in this genome)
1. Ammonia => Carbamoyl phosphate. 2 ATP + Ammonia + CO2 + H2O <=> 2 ADP + Orthophosphate + Carbamoyl phosphate (R00149, EC 6.3.4.16). Catalysed by carbamoyl-phosphate synthase (ammonia): CPS1 (117025658).
2. Carbamoyl phosphate + L-Ornithine => L-Citrulline. Carbamoyl phosphate + L-Ornithine <=> Orthophosphate + L-Citrulline (R01398, EC 2.1.3.3). Catalysed by ornithine carbamoyltransferase: OTC (117021274).
3. L-Citrulline + L-Aspartate => N-(L-Arginino)succinate. ATP + L-Citrulline + L-Aspartate <=> AMP + Diphosphate + N-(L-Arginino)succinate (R01954, EC 6.3.4.5). Catalysed by argininosuccinate synthase: ASS1 (117031852).
4. N-(L-Arginino)succinate => L-Arginine + Fumarate. N-(L-Arginino)succinate <=> Fumarate + L-Arginine (R01086, EC 4.3.2.1). Catalysed by argininosuccinate lyase: ASL (117024914).
5. L-Arginine => L-Ornithine + Urea. L-Arginine + H2O <=> L-Ornithine + Urea (R00551, EC 3.5.3.1). Catalysed by arginase: ARG1 (117020787), ARG2 (117022911).

Ornithine-ammonia cycle (module M00978, partly present)
1. Ammonia => L-Glutamine. ATP + L-Glutamate + Ammonia <=> ADP + Orthophosphate + L-Glutamine (R00253, EC 6.3.1.2). Catalysed by glutamine synthetase: GLUL (117014438), 117021215, 117026955, 117032407.
2. L-Glutamine => Carbamoyl phosphate. 2 ATP + L-Glutamine + HCO3- + H2O <=> 2 ADP + Orthophosphate + L-Glutamate + Carbamoyl phosphate (R00575, EC 6.3.5.5). Catalysed by carbamoyl-phosphate synthase / aspartate carbamoyltransferase / dihydroorotase: CAD (117033242).
3. Carbamoyl phosphate => L-Citrulline. Reaction R01398 (OTC), as in step 2 of module M00029.
4. L-Citrulline => N-(L-Arginino)succinate. Reaction R01954 (ASS1), as in step 3 of module M00029.
5. N-(L-Arginino)succinate => L-Arginine. Reaction R01086 (ASL), as in step 4 of module M00029.
6. L-Arginine => CO2 + Ammonia. Reaction R13308. No gene is listed for this step.

Further reactions
  L-Glutamate => N-Acetyl-L-glutamate. Acetyl-CoA + L-Glutamate <=> CoA + N-Acetyl-L-glutamate (R00259, EC 2.3.1.1). Catalysed by N-acetylglutamate synthase: NAGS (117013646).
  N-Acetylornithine => L-Ornithine. N-Acetylornithine + H2O <=> Acetate + L-Ornithine (R00669, EC 3.5.1.14). Catalysed by aminoacylase: ACY1 (117036570).
  L-Glutamate <=> Ammonia. L-Glutamate + NAD+ + H2O <=> 2-Oxoglutarate + Ammonia + NADH + H+ (R00243, EC 1.4.1.3). Catalysed by glutamate dehydrogenase (NAD(P)+): 117026142, GLUD1 (117036448).
  L-Glutamate <=> Ammonia. L-Glutamate + NADP+ + H2O <=> 2-Oxoglutarate + Ammonia + NADPH + H+ (R00248, EC 1.4.1.3). Catalysed by glutamate dehydrogenase (NAD(P)+): 117026142, GLUD1.
  L-Arginine <=> L-Citrulline. 2 L-Arginine + 4 Oxygen + 3 NADPH + 3 H+ <=> 2 Nitric oxide + 2 L-Citrulline + 3 NADP+ + 4 H2O (R00557, EC 1.14.13.39). Catalysed by nitric-oxide synthase, brain: NOS1 (117017522); nitric-oxide synthase, inducible: NOS2 (117012675); nitric-oxide synthase, endothelial: NOS3 (117018217).
  L-Glutamine => Ammonia. L-Glutamine + H2O <=> L-Glutamate + Ammonia (R00256, EC 3.5.1.2, 6.3.5.5). Catalysed by glutaminase: GLS (117025726), GLS2 (117028480); carbamoyl-phosphate synthase / aspartate carbamoyltransferase / dihydroorotase: CAD.
  2-Oxoglutarate => L-Glutamate. L-Alanine + 2-Oxoglutarate <=> Pyruvate + L-Glutamate (R00258, EC 2.6.1.2). Catalysed by alanine transaminase: GPT (117033869), GPT2 (117034808).
  2-Oxoglutarate => L-Glutamate. L-Aspartate + 2-Oxoglutarate <=> Oxaloacetate + L-Glutamate (R00355, EC 2.6.1.1). Catalysed by aspartate aminotransferase, cytoplasmic: GOT1 (117036320); aspartate aminotransferase, mitochondrial: GOT2 (117035028).

Modules complete in this genome
  Urea cycle (M00029)
  Arginine biosynthesis, ornithine => arginine (M00844)
